A KEGG organism pathway
Organism: Rosa chinensis (China rose) (Eukaryotes > Plants > Eudicots > Rose family)
Projected from a reference pathway through KEGG orthologs, so not all of it need apply to this organism.

[Reactions]
- Dimethylallyl diphosphate + tRNA => tRNA containing 6-isopentenyladenosine. Dimethylallyl diphosphate + tRNA adenine <=> Diphosphate + tRNA containing 6-isopentenyladenosine (R01122, EC 2.5.1.75). Catalysed by tRNA dimethylallyltransferase: 112166912, 112168063, 112178862, 112181332, 112181335, 112194528.
- UDP-glucose + cis-Zeatin => O-beta-D-Glucopyranosyl-cis-zeatin + UDP. UDP-glucose + cis-Zeatin <=> UDP + O-beta-D-Glucopyranosyl-cis-zeatin (R07260, EC 2.4.1.215). Catalysed by cis-zeatin O-glucosyltransferase: 112191258, 112193626.
- Dimethylallyl diphosphate + AMP => N6-(delta2-Isopentenyl)-adenosine 5'-monophosphate. Dimethylallyl diphosphate + AMP <=> Diphosphate + N6-(delta2-Isopentenyl)-adenosine 5'-monophosphate (R04038, EC 2.5.1.27). Catalysed by adenylate dimethylallyltransferase (cytokinin synthase): 112171809, 112172866, 112184661, 112197816, 112198339, 112202525.
- N6-(delta2-Isopentenyl)-adenosine 5'-monophosphate => trans-Zeatin riboside monophosphate. N6-(delta2-Isopentenyl)-adenosine 5'-monophosphate + [Reduced NADPH---hemoprotein reductase] + Oxygen <=> trans-Zeatin riboside monophosphate + [Oxidized NADPH---hemoprotein reductase] + H2O (R08055). Catalysed by cytokinin trans-hydroxylase: 112190401.
- Dihydrozeatin + UDP-glucose => UDP + Dihydrozeatin-O-glucoside. Dihydrozeatin + UDP-glucose <=> Dihydrozeatin-O-glucoside + UDP (R08076, EC 2.4.1.-). Catalysed by UDP-glucosyltransferase 73C: 112191305, 112193011, 112193505, 112193506, 112193811, 112197871.
- N6-(Delta2-Isopentenyl)-adenine => 3-Methyl-2-butenal + Adenine. N6-(Delta2-Isopentenyl)-adenine + H2O + Acceptor <=> Adenine + 3-Methyl-2-butenal + Reduced acceptor (R05708, EC 1.5.99.12). Catalysed by cytokinin dehydrogenase: 112168160, 112173217, 112173709, 112189446, 112190933, 112191661.
- Dimethylallyl diphosphate + ATP => Isopentenyladenosine-5'-triphosphate. Dimethylallyl diphosphate + ATP <=> Isopentenyladenosine-5'-triphosphate + Diphosphate (R08051, EC 2.5.1.112). Catalysed by adenylate dimethylallyltransferase (cytokinin synthase): 112171809, 112172866, 112184661, 112197816, 112198339, 112202525.
- Isopentenyladenosine-5'-triphosphate => trans-Zeatin riboside triphosphate. Isopentenyladenosine-5'-triphosphate + [Reduced NADPH---hemoprotein reductase] + Oxygen <=> trans-Zeatin riboside triphosphate + [Oxidized NADPH---hemoprotein reductase] + H2O (R08053). Catalysed by cytokinin trans-hydroxylase: 112190401.
- Isopentenyladenosine-5'-diphosphate => trans-Zeatin riboside diphosphate. Isopentenyladenosine-5'-diphosphate + [Reduced NADPH---hemoprotein reductase] + Oxygen <=> trans-Zeatin riboside diphosphate + [Oxidized NADPH---hemoprotein reductase] + H2O (R08054). Catalysed by cytokinin trans-hydroxylase: 112190401.
- Dimethylallyl diphosphate + ADP => Isopentenyladenosine-5'-diphosphate. Dimethylallyl diphosphate + ADP <=> Isopentenyladenosine-5'-diphosphate + Diphosphate (R08052, EC 2.5.1.112). Catalysed by adenylate dimethylallyltransferase (cytokinin synthase): 112171809, 112172866, 112184661, 112197816, 112198339, 112202525.

This pathway is Zeatin biosynthesis - Rosa chinensis (China rose).
KEGG pathway rcn00908
Class: Metabolism > Metabolism of terpenoids and polyketides
